Organism: Eragrostis tef
Source: PlantRegMap
Method: promoter scan with the factor's binding motif, no further support

Genes with the motif in their promoter (229):
augustus_masked-scaffold10161-abinit-gene-0.7, augustus_masked-scaffold1064-abinit-gene-1.8, augustus_masked-scaffold10984-abinit-gene-0.0, augustus_masked-scaffold1327-abinit-gene-4.3, augustus_masked-scaffold1497-abinit-gene-0.4, augustus_masked-scaffold174-abinit-gene-0.1, augustus_masked-scaffold2689-abinit-gene-0.0, augustus_masked-scaffold2718-abinit-gene-0.8, augustus_masked-scaffold2891-abinit-gene-1.0, augustus_masked-scaffold4033-abinit-gene-1.1, augustus_masked-scaffold4382-abinit-gene-1.5, augustus_masked-scaffold4432-abinit-gene-0.2, augustus_masked-scaffold4887-abinit-gene-0.1, augustus_masked-scaffold62-abinit-gene-0.5, augustus_masked-scaffold6646-abinit-gene-0.13, augustus_masked-scaffold6969-abinit-gene-0.15, augustus_masked-scaffold8520-abinit-gene-1.0, augustus_masked-scaffold883-abinit-gene-4.0, augustus_masked-scaffold9608-abinit-gene-0.6, augustus_masked-scaffold973-abinit-gene-3.2, maker-scaffold1039-augustus-gene-0.45, maker-scaffold1039-snap-gene-1.53, maker-scaffold105-augustus-gene-1.45, maker-scaffold1057-augustus-gene-2.41, maker-scaffold10611-augustus-gene-0.36,
maker-scaffold10651-snap-gene-0.14, maker-scaffold10663-snap-gene-0.32, maker-scaffold1067-snap-gene-0.29, maker-scaffold1073-augustus-gene-0.34, maker-scaffold10747-augustus-gene-0.22, maker-scaffold11097-snap-gene-0.23, maker-scaffold11184-augustus-gene-0.6, maker-scaffold1130-augustus-gene-0.22, maker-scaffold11489-augustus-gene-0.10, maker-scaffold1154-snap-gene-0.31, maker-scaffold11634-snap-gene-0.6, maker-scaffold1214-augustus-gene-1.24, maker-scaffold12262-snap-gene-0.6, maker-scaffold12424-augustus-gene-0.14, maker-scaffold125-augustus-gene-0.5, maker-scaffold12706-snap-gene-0.50, maker-scaffold1271-augustus-gene-1.14, maker-scaffold1279-augustus-gene-1.35, maker-scaffold1282-augustus-gene-0.23, maker-scaffold1302-augustus-gene-2.38, maker-scaffold1313-augustus-gene-0.36, maker-scaffold1314-augustus-gene-3.45, maker-scaffold13425-augustus-gene-0.12, maker-scaffold1361-augustus-gene-1.44, maker-scaffold1510-augustus-gene-1.41,
maker-scaffold1543-snap-gene-1.18, maker-scaffold1596-snap-gene-1.53, maker-scaffold1630-snap-gene-1.26, maker-scaffold17-snap-gene-1.50, maker-scaffold1702-snap-gene-0.44, maker-scaffold1753-augustus-gene-1.23, maker-scaffold1813-snap-gene-0.42, maker-scaffold1823-snap-gene-1.27, maker-scaffold18575-augustus-gene-0.8, maker-scaffold1875-augustus-gene-0.36, maker-scaffold18950-augustus-gene-0.4, maker-scaffold1907-augustus-gene-0.2, maker-scaffold19081-augustus-gene-0.14, maker-scaffold1918-snap-gene-0.32, maker-scaffold1966-snap-gene-0.29, maker-scaffold1978-snap-gene-0.14, maker-scaffold2003-augustus-gene-1.39, maker-scaffold2003-augustus-gene-1.43, maker-scaffold2112-snap-gene-1.35, maker-scaffold2131-snap-gene-0.21, maker-scaffold2138-augustus-gene-1.25, maker-scaffold2165-augustus-gene-1.28, maker-scaffold2169-augustus-gene-1.25, maker-scaffold2219-snap-gene-1.32, maker-scaffold22239-snap-gene-0.3,
maker-scaffold2236-snap-gene-0.42, maker-scaffold2244-augustus-gene-3.32, maker-scaffold2296-augustus-gene-0.39, maker-scaffold236-snap-gene-0.16, maker-scaffold2461-augustus-gene-1.24, maker-scaffold2461-snap-gene-0.34, maker-scaffold256-augustus-gene-1.27, maker-scaffold2585-augustus-gene-0.36, maker-scaffold2598-augustus-gene-0.23, maker-scaffold2615-augustus-gene-1.34, maker-scaffold2703-augustus-gene-0.29, maker-scaffold2722-augustus-gene-0.24, maker-scaffold2742-augustus-gene-0.24, maker-scaffold2822-snap-gene-0.38, maker-scaffold2878-augustus-gene-1.29, maker-scaffold2892-augustus-gene-0.7, maker-scaffold2904-snap-gene-0.50, maker-scaffold2905-augustus-gene-1.32, maker-scaffold2914-snap-gene-1.60, maker-scaffold2958-augustus-gene-0.19, maker-scaffold3007-snap-gene-0.24, maker-scaffold3140-snap-gene-1.60, maker-scaffold3203-augustus-gene-0.29, maker-scaffold324-snap-gene-1.32, maker-scaffold3258-snap-gene-1.28,
maker-scaffold3264-snap-gene-0.27, maker-scaffold3271-augustus-gene-1.55, maker-scaffold3283-snap-gene-0.48, maker-scaffold3308-snap-gene-1.38, maker-scaffold3323-snap-gene-1.59, maker-scaffold352-snap-gene-0.35, maker-scaffold3521-augustus-gene-0.14, maker-scaffold3570-snap-gene-1.31, maker-scaffold3605-snap-gene-1.42, maker-scaffold3692-augustus-gene-0.52, maker-scaffold3746-snap-gene-0.22, maker-scaffold377-augustus-gene-0.15, maker-scaffold3790-snap-gene-0.33, maker-scaffold3839-snap-gene-1.43, maker-scaffold3859-augustus-gene-0.19, maker-scaffold388-snap-gene-0.39, maker-scaffold3942-augustus-gene-1.39, maker-scaffold4053-augustus-gene-1.26, maker-scaffold4151-snap-gene-0.39, maker-scaffold416-augustus-gene-3.25, maker-scaffold4163-snap-gene-1.43, maker-scaffold4168-augustus-gene-0.34, maker-scaffold4231-snap-gene-0.24, maker-scaffold4241-snap-gene-0.31, maker-scaffold4280-augustus-gene-0.23,
maker-scaffold4286-augustus-gene-0.25, maker-scaffold4452-augustus-gene-0.27, maker-scaffold450-snap-gene-2.18, maker-scaffold455-augustus-gene-0.29, maker-scaffold4643-augustus-gene-0.11, maker-scaffold473-augustus-gene-0.20, maker-scaffold474-augustus-gene-0.30, maker-scaffold4896-snap-gene-0.27, maker-scaffold4911-augustus-gene-0.27, maker-scaffold4935-augustus-gene-0.29, maker-scaffold494-snap-gene-0.26, maker-scaffold501-augustus-gene-0.20, maker-scaffold5154-augustus-gene-0.31, maker-scaffold5202-snap-gene-0.57, maker-scaffold5223-snap-gene-0.10, maker-scaffold5243-snap-gene-0.22, maker-scaffold5252-augustus-gene-1.31, maker-scaffold53-snap-gene-0.31, maker-scaffold5360-snap-gene-0.17, maker-scaffold5361-snap-gene-0.28, maker-scaffold5497-augustus-gene-0.17, maker-scaffold552-augustus-gene-0.38, maker-scaffold553-snap-gene-2.45, maker-scaffold5533-snap-gene-0.13, maker-scaffold5567-augustus-gene-1.50,
maker-scaffold5601-snap-gene-1.38, maker-scaffold5685-snap-gene-0.16, maker-scaffold5753-augustus-gene-1.38, maker-scaffold58-augustus-gene-0.35, maker-scaffold5832-snap-gene-0.23, maker-scaffold5878-augustus-gene-0.26, maker-scaffold593-snap-gene-0.21, maker-scaffold6004-snap-gene-1.63, maker-scaffold6006-augustus-gene-0.13, maker-scaffold6040-augustus-gene-0.33, maker-scaffold6101-snap-gene-0.24, maker-scaffold6192-augustus-gene-0.26, maker-scaffold6345-snap-gene-0.47, maker-scaffold6368-snap-gene-0.28, maker-scaffold6418-augustus-gene-0.41, maker-scaffold643-augustus-gene-2.38, maker-scaffold6642-augustus-gene-0.36, maker-scaffold6836-augustus-gene-0.34, maker-scaffold6852-snap-gene-0.31, maker-scaffold6887-augustus-gene-0.32, maker-scaffold6989-augustus-gene-0.26, maker-scaffold713-augustus-gene-0.33, maker-scaffold7165-augustus-gene-0.24, maker-scaffold725-augustus-gene-0.38, maker-scaffold7261-augustus-gene-0.17,
maker-scaffold7282-augustus-gene-0.58, maker-scaffold7356-augustus-gene-0.41, maker-scaffold7401-augustus-gene-1.30, maker-scaffold743-augustus-gene-1.34, maker-scaffold746-augustus-gene-0.45, maker-scaffold7608-snap-gene-0.40, maker-scaffold7640-augustus-gene-0.16, maker-scaffold7662-augustus-gene-0.37, maker-scaffold7786-augustus-gene-1.20, maker-scaffold7931-augustus-gene-1.34, maker-scaffold8270-snap-gene-0.54, maker-scaffold8492-augustus-gene-0.45, maker-scaffold8544-snap-gene-0.38, maker-scaffold8771-snap-gene-0.19, maker-scaffold883-augustus-gene-4.50, maker-scaffold901-augustus-gene-0.35, maker-scaffold9069-augustus-gene-0.22, maker-scaffold907-augustus-gene-1.35, maker-scaffold9092-snap-gene-0.52, maker-scaffold914-snap-gene-2.33, maker-scaffold9213-snap-gene-0.26, maker-scaffold9475-snap-gene-0.17, maker-scaffold954-snap-gene-0.58, maker-scaffold981-snap-gene-0.33, maker-scaffold9869-augustus-gene-0.23,
snap_masked-scaffold10960-abinit-gene-2.14, snap_masked-scaffold11158-abinit-gene-0.18, snap_masked-scaffold11158-abinit-gene-0.22, snap_masked-scaffold1691-abinit-gene-0.10, snap_masked-scaffold1951-abinit-gene-0.13, snap_masked-scaffold1958-abinit-gene-0.29, snap_masked-scaffold2156-abinit-gene-0.19, snap_masked-scaffold2352-abinit-gene-0.22, snap_masked-scaffold2662-abinit-gene-3.5, snap_masked-scaffold2840-abinit-gene-1.37, snap_masked-scaffold2950-abinit-gene-1.21, snap_masked-scaffold3414-abinit-gene-0.5, snap_masked-scaffold346-abinit-gene-0.19, snap_masked-scaffold3604-abinit-gene-0.24, snap_masked-scaffold462-abinit-gene-1.27, snap_masked-scaffold4687-abinit-gene-0.29, snap_masked-scaffold5193-abinit-gene-0.31, snap_masked-scaffold553-abinit-gene-4.22, snap_masked-scaffold5662-abinit-gene-0.13, snap_masked-scaffold5841-abinit-gene-0.14, snap_masked-scaffold5965-abinit-gene-0.10, snap_masked-scaffold5973-abinit-gene-0.20, snap_masked-scaffold6605-abinit-gene-0.9, snap_masked-scaffold7427-abinit-gene-0.21, snap_masked-scaffold8309-abinit-gene-0.3,
snap_masked-scaffold8402-abinit-gene-0.14, snap_masked-scaffold955-abinit-gene-1.19, snap_masked-scaffold981-abinit-gene-0.13, snap_masked-scaffold9869-abinit-gene-1.5

Regulon: maker-scaffold6823-snap-gene-0.39 targets
